Methionine biosynthesis in Klebsiella variicola 342

Genome GCF_000019565.1 (Gammaproteobacteria); 7 of 10 orthologous groups present.

- ThrA, Homoserine dehydrogenase (COG0460; EC 1.1.1.3): KPK_RS22545 (WP_012542913.1, 820 aa), KPK_RS25855 (WP_008807866.1, 810 aa)
  (1) L-homoserine + NAD(+) = L-aspartate 4-semialdehyde + NADH + H(+). (2) L-homoserine + NADP(+) = L-aspartate 4-semialdehyde + NADPH + H(+)
- MetA, Homoserine O-succinyltransferase (COG1897; EC 2.3.1.46): KPK_RS25040 (WP_008807331.1, 309 aa)
  L-homoserine + succinyl-CoA = O-succinyl-L-homoserine + CoA
- MetC, Cystathionine gamma-synthase (COG0626; EC 2.5.1.48): KPK_RS03365 (WP_008806499.1, 395 aa), KPK_RS03435 (WP_012540555.1, 382 aa), KPK_RS25860 (WP_008807867.1, 386 aa)
  O-succinyl-L-homoserine + L-cysteine = L,L-cystathionine + succinate + H(+)
- MetE, Methionine synthase II (cobalamin-independent) (COG0620; EC 2.1.1.14): KPK_RS10385 (WP_008804453.1, 343 aa), KPK_RS13230 (WP_012541782.1, 367 aa), KPK_RS25415 (WP_012543230.1, 753 aa)
  5-methyltetrahydropteroyltri-L-glutamate + L-homocysteine = tetrahydropteroyltri-L-glutamate + L-methionine
- MetH1, Methionine synthase I (cobalamin-dependent), methyltransferase domain (COG0646; EC 2.1.1.13): KPK_RS25015 (WP_008807326.1, 1227 aa)
  (6S)-5-methyl-5,6,7,8-tetrahydrofolate + L-homocysteine = (6S)-5,6,7,8-tetrahydrofolate + L-methionine
- MetH2, Methionine synthase I, cobalamin-binding domain (COG1410; EC 2.1.1.13): KPK_RS25015 (WP_008807326.1, 1227 aa)
  (6S)-5-methyl-5,6,7,8-tetrahydrofolate + L-homocysteine = (6S)-5,6,7,8-tetrahydrofolate + L-methionine
- MetK, S-adenosylmethionine synthetase (COG0192; EC 2.5.1.6): KPK_RS03565 (WP_008806457.1, 384 aa)
  L-methionine + ATP + H2O = S-adenosyl-L-methionine + phosphate + diphosphate
Not found in this genome: MET2 (COG2021), MET17 (COG2873), MetK2 (COG1812)
